# Cellular respiration > glycolysis > cytosolic glycolysis > phosphofructokinase activities > pyrophosphate-dependent phosphofructokinase

Organism: Dioscorea dumetorum
Source: MapMan bin assignment (PLAZA 5.0)

Genes assigned to this bin (9):
DDU352G0006, DDU014G0003, DDU500G0145, DDU524G0574, DDU888G0026, DDU812G0004, DDU011G0003, DDU047G0003, DDU681G0002

Identifier: 2.1.1.1.2
Parent bin: Cellular respiration > glycolysis > cytosolic glycolysis > phosphofructokinase activities
